# Glyoxylate and dicarboxylate metabolism - Vibrio parahaemolyticus UCM-V493
KEGG pathway vph00630
Organism: Vibrio parahaemolyticus UCM-V493 (Prokaryotes > Bacteria > other Gammaproteobacteria > Vibrio)
Projected from a reference pathway through KEGG orthologs, so not all of it need apply to this organism.
Class: Metabolism > Carbohydrate metabolism

Glyoxylate cycle (module M00012, complete in this genome)
(1) Acetyl-CoA + Oxaloacetate <=> Citrate. Citrate + CoA <=> Acetyl-CoA + H2O + Oxaloacetate (R00351, EC 2.3.3.1, 2.3.3.5). Catalysed by citrate synthase: VPUCM_2382; 2-methylcitrate synthase: VPUCM_1727.
(2) Citrate <=> cis-Aconitate. Citrate <=> cis-Aconitate + H2O (R01325, EC 4.2.1.3). Catalysed by aconitate hydratase 2 / 2-methylisocitrate dehydratase: VPUCM_2585.
(3) cis-Aconitate <=> Isocitrate. Isocitrate <=> cis-Aconitate + H2O (R01900, EC 4.2.1.3). Catalysed by aconitate hydratase 2 / 2-methylisocitrate dehydratase: VPUCM_2585.
(4) Isocitrate => Glyoxylate. Isocitrate <=> Succinate + Glyoxylate (R00479, EC 4.1.3.1). Catalysed by isocitrate/methylisocitrate lyase: VPUCM_0570.
(5) Acetyl-CoA + Glyoxylate <=> (S)-Malate. (S)-Malate + CoA <=> Acetyl-CoA + H2O + Glyoxylate (R00472, EC 2.3.3.9). Catalysed by malate synthase: VPUCM_0569.
(6) (S)-Malate <=> Oxaloacetate. (S)-Malate + NAD+ <=> Oxaloacetate + NADH + H+ (R00342, EC 1.1.1.37). Catalysed by malate dehydrogenase: VPUCM_0347.

Photorespiration (module M00532, partly present)
(1) D-Ribulose 1,5-bisphosphate => 2-Phosphoglycolate + 3-Phospho-D-glycerate. Reaction R03140. No gene is listed for this step.
(2) 2-Phosphoglycolate => Glycolate. 2-Phosphoglycolate + H2O <=> Glycolate + Orthophosphate (R01334, EC 3.1.3.18). Catalysed by phosphoglycolate phosphatase: VPUCM_2902.
(3) Glycolate + Oxygen <=> Glyoxylate + Hydrogen peroxide. Reaction R00475. No gene is listed for this step.
(4) Hydrogen peroxide => Oxygen. 2 Hydrogen peroxide <=> Oxygen + 2 H2O (R00009, EC 1.11.1.6). Catalysed by catalase: VPUCM_20292, VPUCM_21252.
(5) From the product of step 3: Glyoxylate + L-Glutamate => 2-Oxoglutarate + Glycine. Glycine + 2-Oxoglutarate <=> Glyoxylate + L-Glutamate (R00372, EC 2.6.1.44, 2.6.1.-). Catalysed by alanine-glyoxylate transaminase / serine-glyoxylate transaminase / serine-pyruvate transaminase: VPUCM_2817; 2-aminoadipate transaminase: VPUCM_20379.
Alternative to step 5: Glyoxylate => Glycine. L-Alanine + Glyoxylate <=> Pyruvate + Glycine (R00369, EC 2.6.1.44, 2.6.1.-). Catalysed by alanine-glyoxylate transaminase / serine-glyoxylate transaminase / serine-pyruvate transaminase: VPUCM_2817; 2-aminoadipate transaminase: VPUCM_20379.
(6) Glycine => L-Serine. 5,10-Methylenetetrahydrofolate + Glycine + H2O <=> Tetrahydrofolate + L-Serine (R00945, EC 2.1.2.1). Catalysed by glycine hydroxymethyltransferase: VPUCM_20706, VPUCM_2507.
(7) L-Serine + Glyoxylate <=> Hydroxypyruvate + Glycine (R00588, EC 2.6.1.45). Catalysed by alanine-glyoxylate transaminase / serine-glyoxylate transaminase / serine-pyruvate transaminase: VPUCM_2817.
(8) Hydroxypyruvate => D-Glycerate. D-Glycerate + NAD+ <=> Hydroxypyruvate + NADH + H+ (R01388, EC 1.1.1.29). Catalysed by glycerate dehydrogenase: VPUCM_2778.
(9) D-Glycerate => 3-Phospho-D-glycerate. Reaction R01514. No gene is listed for this step.
(10) From the product of step 7: Glycine => Ammonia. Glycine + Tetrahydrofolate + NAD+ <=> 5,10-Methylenetetrahydrofolate + Ammonia + CO2 + NADH + H+ (R01221, EC 1.4.1.27). Catalysed by glycine cleavage system P protein (glycine dehydrogenase): VPUCM_20704; dihydrolipoyl dehydrogenase: VPUCM_2603; glycine cleavage system T protein (aminomethyltransferase): VPUCM_20708; glycine cleavage system H protein: VPUCM_20705.

Further reactions
Acetyl-CoA => Acetoacetyl-CoA. 2 Acetyl-CoA <=> CoA + Acetoacetyl-CoA (R00238, EC 2.3.1.9). Catalysed by acetyl-CoA C-acetyltransferase: VPUCM_20472, VPUCM_20555, VPUCM_21022.
Acetoacetyl-CoA => (R)-3-Hydroxybutanoyl-CoA. (R)-3-Hydroxybutanoyl-CoA + NADP+ <=> Acetoacetyl-CoA + NADPH + H+ (R01977, EC 1.1.1.36). Catalysed by acetoacetyl-CoA reductase: VPUCM_20471.
Formate <=> CO2. Formate + NAD+ <=> H+ + CO2 + NADH (R00519, EC 1.17.1.9). Catalysed by formate dehydrogenase major subunit: VPUCM_1607, VPUCM_21155; formate dehydrogenase iron-sulfur subunit: VPUCM_1608; formate dehydrogenase subunit gamma: VPUCM_1609.
Glycolate <=> Glyoxylate. Glycolate + NAD+ <=> Glyoxylate + NADH + H+ (R00717, EC 1.1.1.29). Catalysed by glycerate dehydrogenase: VPUCM_2778.
L-Glutamate => L-Glutamine. ATP + L-Glutamate + Ammonia <=> ADP + Orthophosphate + L-Glutamine (R00253, EC 6.3.1.2). Catalysed by glutamine synthetase: VPUCM_0115.
D-Glycerate => 2-Phospho-D-glycerate. D-Glycerate + ATP <=> 2-Phospho-D-glycerate + ADP (R08572, EC 2.7.1.165). Catalysed by glycerate 2-kinase: VPUCM_20112.
Acetate => Acetyl-CoA. ATP + Acetate + CoA <=> AMP + Diphosphate + Acetyl-CoA (R00235, EC 6.2.1.1). Catalysed by acetyl-CoA synthetase: VPUCM_2976.
4-Hydroxy-2-oxoglutarate <=> Pyruvate + Glyoxylate (R00470, EC 4.1.3.42). Catalysed by 2-dehydro-3-deoxyphosphogluconate aldolase / (4S)-4-hydroxy-2-oxoglutarate aldolase: VPUCM_0062, VPUCM_20077.
N-Formylderivatives => Formate. 10-Formyltetrahydrofolate + H2O <=> Formate + Tetrahydrofolate (R00944, EC 3.5.1.10). Catalysed by formyltetrahydrofolate deformylase: VPUCM_0965.

Modules complete in this genome
Glyoxylate cycle (M00012)
Glycine cleavage system (M00621)
